Carbapenem biosynthesis - Alloalcanivorax venustensis
KEGG pathway avj00332
Organism: Alloalcanivorax venustensis (Prokaryotes > Bacteria > other Gammaproteobacteria > Alloalcanivorax)
Projected from a reference pathway through KEGG orthologs, so not all of it need apply to this organism.
Only part of this genome's gene assignments is listed here.
Class: Metabolism > Biosynthesis of other secondary metabolites

Carbapenems are broad-spectrum beta-lactam antibiotics, which are often considered as the antibiotics of last resort. A naturally occurring carbapenem, thienamycin, was first discovered in Streptomyces cattleya. This diagram shows how a simple carbapenem, carbapenem-3-carboxylate, is synthesized from malonyl-CoA and pyrroline-5-carboxylate. For structurally complex carbapenems, such as thienamycin, olivanic acid, epi-thienamycin and carbapenems of the OA-6129 group, uncertainty remains about the mechanism and timing for the inversion of the C-5 carbapenam bridgehead, the desaturation of the C-2/C-3 bond and the attachment of the C-2 and C-6 side chains.

## Reactions
* L-Glutamate => L-Glutamyl 5-phosphate. ATP + L-Glutamate <=> ADP + L-Glutamyl 5-phosphate (R00239, EC 2.7.2.11). Catalysed by glutamate 5-kinase: proB (ACMG4O_15715).
